Benzoate degradation - Rhizobium gallicum bv. gallicum
KEGG pathway rga00362
Organism: Rhizobium gallicum bv. gallicum (Prokaryotes > Bacteria > Alphaproteobacteria > Rhizobium)
Projected from a reference pathway through KEGG orthologs, so not all of it need apply to this organism.
Class: Metabolism > Xenobiotics biodegradation and metabolism

Reactions
* 2-Hydroxycyclohexane-1-carbonyl-CoA => 2-Oxocyclohexane-1-carbonyl-CoA. 2-Hydroxycyclohexane-1-carbonyl-CoA + NAD+ <=> 2-Oxocyclohexane-1-carbonyl-CoA + NADH + H+ (R05582, EC 1.1.1.-). Catalysed by 2-hydroxycyclohexanecarboxyl-CoA dehydrogenase: fabG-2 (RGR602_PA00046).
* 2-Oxo-2,3-dihydrofuran-5-acetate => 3-Oxoadipate. 2-Oxo-2,3-dihydrofuran-5-acetate + H2O <=> 3-Oxoadipate (R02991, EC 3.1.1.24). Catalysed by 3-oxoadipate enol-lactonase: pcaD (RGR602_PC00864).
* Catechol => 2-Hydroxymuconate semialdehyde. Catechol + Oxygen <=> 2-Hydroxymuconate semialdehyde (R00816, EC 1.13.11.2). Catalysed by catechol 2,3-dioxygenase: RGR602_CH01156.
* 2-Hydroxymuconate <=> gamma-Oxalocrotonate (R03966, EC 5.3.2.6). Catalysed by 4-oxalocrotonate tautomerase: RGR602_CH01954, RGR602_PC01900.
* Benzene-1,2,4-triol => 3-Hydroxy-cis,cis-muconate. Benzene-1,2,4-triol + Oxygen <=> 3-Hydroxy-cis,cis-muconate (R04061, EC 1.13.11.37). Catalysed by hydroxyquinol 1,2-dioxygenase: RGR602_PC02264.
* 2-Maleylacetate => 3-Oxoadipate. 3-Oxoadipate + NAD+ <=> 2-Maleylacetate + NADH + H+ (R02988, EC 1.3.1.32). Catalysed by maleylacetate reductase: RGR602_PC02270.
* 3-Oxoadipate => 3-Oxoadipyl-CoA. Succinyl-CoA + 3-Oxoadipate <=> Succinate + 3-Oxoadipyl-CoA (R02990, EC 2.8.3.6). Catalysed by 3-oxoadipate CoA-transferase, alpha subunit: pcaI (RGR602_PC00886); 3-oxoadipate CoA-transferase, beta subunit: pcaJ (RGR602_PC00887).
* 3-Oxoadipyl-CoA => Succinyl-CoA + Acetyl-CoA. Succinyl-CoA + Acetyl-CoA <=> CoA + 3-Oxoadipyl-CoA (R00829, EC 2.3.1.174). Catalysed by 3-oxoadipyl-CoA thiolase: pcaF (RGR602_PC00888).
* 2-Maleylacetate => 3-Oxoadipate. 3-Oxoadipate + NADP+ <=> 2-Maleylacetate + NADPH + H+ (R02989, EC 1.3.1.32). Catalysed by maleylacetate reductase: RGR602_PC02270.
* 3,4-Dihydroxybenzoate => 3-Carboxy-cis,cis-muconate. 3,4-Dihydroxybenzoate + Oxygen <=> 3-Carboxy-cis,cis-muconate (R01631, EC 1.13.11.3). Catalysed by protocatechuate 3,4-dioxygenase, alpha subunit: pcaG (RGR602_PC00861); protocatechuate 3,4-dioxygenase, beta subunit: pcaH (RGR602_PC00862).
* 3-Carboxy-cis,cis-muconate => 2-Carboxy-2,5-dihydro-5-oxofuran-2-acetate. 2-Carboxy-2,5-dihydro-5-oxofuran-2-acetate <=> 3-Carboxy-cis,cis-muconate (R03307, EC 5.5.1.2). Catalysed by 3-carboxy-cis,cis-muconate cycloisomerase: pcaB (RGR602_PC00859), RGR602_PC02316, RGR602_CH00070.
* 2-Carboxy-2,5-dihydro-5-oxofuran-2-acetate <=> 2-Oxo-2,3-dihydrofuran-5-acetate. 2-Carboxy-2,5-dihydro-5-oxofuran-2-acetate <=> 2-Oxo-2,3-dihydrofuran-5-acetate + CO2 (R03470, EC 4.1.1.44). Catalysed by 4-carboxymuconolactone decarboxylase: pcaC-1 (RGR602_PA00142), RGR602_CH00832, RGR602_PA00107, RGR602_PC00144, pcaC-2 (RGR602_PC00863), RGR602_PB00340.
* Parapyruvate => Pyruvate. Parapyruvate <=> 2 Pyruvate (R00008, EC 4.1.3.17). Catalysed by 4-hydroxy-4-methyl-2-oxoglutarate aldolase: RGR602_PC02302, RGR602_PC01974, RGR602_CH03087.
* 4-Hydroxybenzoate <=> 3,4-Dihydroxybenzoate. 4-Hydroxybenzoate + Oxygen + NADPH + H+ <=> 3,4-Dihydroxybenzoate + NADP+ + H2O (R01298, EC 1.14.13.2). Catalysed by p-hydroxybenzoate 3-monooxygenase: pobA (RGR602_PC00883).
* 3-Hydroxypimeloyl-CoA => 3-Oxopimeloyl-CoA. 3-Hydroxypimeloyl-CoA + NAD+ <=> 3-Oxopimeloyl-CoA + NADH + H+ (R05305, EC 1.1.1.35). Catalysed by 3-hydroxyacyl-CoA dehydrogenase / enoyl-CoA hydratase / 3-hydroxybutyryl-CoA epimerase: fadJ (RGR602_CH00605).
* Glutaryl-CoA => Crotonoyl-CoA. Glutaryl-CoA + Electron-transferring flavoprotein <=> Crotonoyl-CoA + Reduced electron-transferring flavoprotein + CO2 (R02488, EC 1.3.8.6). Catalysed by glutaryl-CoA dehydrogenase: gcdH (RGR602_PC01014).
* Crotonoyl-CoA => (S)-3-Hydroxybutanoyl-CoA. (S)-3-Hydroxybutanoyl-CoA <=> Crotonoyl-CoA + H2O (R03026, EC 4.2.1.17). Catalysed by enoyl-CoA hydratase: fadB (RGR602_CH00380); 3-hydroxyacyl-CoA dehydrogenase / enoyl-CoA hydratase / 3-hydroxybutyryl-CoA epimerase: fadJ.
* (S)-3-Hydroxybutanoyl-CoA => Acetoacetyl-CoA. (S)-3-Hydroxybutanoyl-CoA + NADP+ <=> Acetoacetyl-CoA + NADPH + H+ (R01976, EC 1.1.1.157). Catalysed by 3-hydroxybutyryl-CoA dehydrogenase: hbdA (RGR602_CH03715).
* Acetoacetyl-CoA => Acetyl-CoA. 2 Acetyl-CoA <=> CoA + Acetoacetyl-CoA (R00238, EC 2.3.1.9). Catalysed by acetyl-CoA C-acetyltransferase: RGR602_PC01281, phbA-2 (RGR602_PB00364), phbA-1 (RGR602_CH03944), fadA (RGR602_CH00604).
* (1E)-4-Oxobut-1-ene-1,2,4-tricarboxylate => 4-Carboxy-4-hydroxy-2-oxoadipate. 4-Carboxy-4-hydroxy-2-oxoadipate <=> (1E)-4-Oxobut-1-ene-1,2,4-tricarboxylate + H2O (R04478, EC 4.2.1.83). Catalysed by 4-oxalmesaconate hydratase: RGR602_PC02304.
* 4-Carboxy-4-hydroxy-2-oxoadipate <=> Oxaloacetate + Pyruvate (R00350, EC 4.1.3.17). Catalysed by 4-hydroxy-4-methyl-2-oxoglutarate aldolase: RGR602_PC02302, RGR602_PC01974, RGR602_CH03087.
* 3-Sulfocatechol => 2-Hydroxymuconate. 3-Sulfocatechol + Oxygen + H2O <=> 2-Hydroxymuconate + Sulfite (R07795, EC 1.13.11.2). Catalysed by catechol 2,3-dioxygenase: RGR602_CH01156.
